Organism: Chenopodium quinoa
Source: MapMan bin assignment (MapMan store resource 546)

Genes assigned to this bin (2):
- aur62009432-ra
- aur62023111-ra

MapMan bin: RNA processing > organelle machinery > RNA modification > C-to-U RNA editing > PPR-type RNA editing factor activities > RNA editing factor (MEF13)
Identifier: 16.6.2.2.4.11
Parent bin: RNA processing > organelle machinery > RNA modification > C-to-U RNA editing > PPR-type RNA editing factor activities
